A KEGG organism pathway
Organism: Budorcas taxicolor (takin) (Eukaryotes > Animals > Mammals > Artiodactyla)
Derived from the reference map by orthology, which does not show that the pathway is active here.

Interactions and regulation (reference wiring, genes placed by orthology):
* Key: -> activation, -| inhibition, => induced expression, =| repressed expression, --- binding, -+- dissociation, ..> indirect effect, -/- lost interaction, ... state change.
* Acetylcholine -> CHRM3
* CHRM3 -> GNAQ
* GNAQ -> PLCB1 group (PLCB1, PLCB4, PLCB2, PLCB3)
* PLCB1 group -> D-myo-Inositol 1,4,5-trisphosphate
* D-myo-Inositol 1,4,5-trisphosphate -> ITPR1/ITPR2/ITPR3
* Diacylglycerol -> PLCB1 group; PRKCA/PRKCB/PRKCG
* PRKCA/PRKCB/PRKCG -> EZR (phosphorylation)
* EZR --- ACTB/ACTG1
* GAST -> CCKBR
* CCKBR -> GNAQ
* Calcium cation -> CALM2 group (CALM2, CALM3, CALML4, CALM1, CALML6, 128058230 [CALM])
* CALM2 group -> CAMK2A group (CAMK2A, CAMK2B, CAMK2G, CAMK2D); MYLK4 group (MYLK4, MYLK, MYLK2, MYLK3)
* SST -> SSTR2
* SSTR2 -> GNAI3/GNAI2/GNAI1
* GNAI3/GNAI2/GNAI1 -| ADCY1 group (ADCY1, ADCY2, ADCY3, ADCY4, ADCY5, ADCY6, ADCY7, ADCY8, ADCY9)
* ADCY1 group -> 3',5'-Cyclic AMP
* 3',5'-Cyclic AMP -> PRKACA/PRKACB
* 3',5'-Cyclic AMP -> KCNE2/KCNQ1; KCNJ1 group (KCNJ1, KCNJ2, KCNJ10, KCNJ15, KCNJ16) (indirect effect)
* PRKACA/PRKACB -> EZR (phosphorylation)
* Histamine -> HRH2
* HRH2 -> GNAS/128058829 [GNAS]
* GNAS/128058829 [GNAS] -> ADCY1 group

Genes:
* CHRM3 (128048297): muscarinic acetylcholine receptor M3 [K04131]
* GAST (128065615): gastrin [K13768]
* CCKBR (128060873): gastrin/cholecystokinin type B receptor [K04195]
* GNAQ (128052307): guanine nucleotide-binding protein G(q) subunit alpha [K04634]
* PLCB1 (128058011): 1-phosphatidylinositol 4,5-bisphosphate phosphodiesterase beta-1 [K05858; EC 3.1.4.11]
* PLCB4 (128058303): 1-phosphatidylinositol 4,5-bisphosphate phosphodiesterase beta-4 [K05858; EC 3.1.4.11]
* PLCB2 (128054050): 1-phosphatidylinositol 4,5-bisphosphate phosphodiesterase beta-2 [K05858; EC 3.1.4.11]
* PLCB3 (128068545): 1-phosphatidylinositol 4,5-bisphosphate phosphodiesterase beta-3 [K05858; EC 3.1.4.11]
* PRKCA (128065393): protein kinase C alpha type isoform X1 [K02677; EC 2.7.11.13]
* PRKCB (128066420): protein kinase C beta type [K19662; EC 2.7.11.13]
* PRKCG (128063096): protein kinase C gamma type [K19663; EC 2.7.11.13]
* EZR (128053049): ezrin [K08007]
* ACTB (128043956): actin, cytoplasmic 1 [K05692]
* ACTG1 (128064385): actin, cytoplasmic 2 [K05692]
* ITPR1 (128046429): inositol 1,4,5-trisphosphate receptor type 1 [K04958]
* ITPR2 (128048527): inositol 1,4,5-trisphosphate receptor type 2 [K04959]
* ITPR3 (128056281): inositol 1,4,5-trisphosphate receptor type 3 [K04960]
* CALM2 (128056684): calmodulin-2 [K02183]
* CALM3 (128063810): calmodulin-3 [K02183]
* 128058230: calmodulin-like [K02183]
* CALML4 (128053757): calmodulin-like protein 4 isoform X1 [K02183]
* CALM1 (128054267): calmodulin-1 [K02183]
* CALML6 (128061269): LOW QUALITY PROTEIN: calmodulin-like protein 6 [K02183]
* CAMK2A (128050399): calcium/calmodulin-dependent protein kinase type II subunit alpha [K04515; EC 2.7.11.17]
* CAMK2B (128047085): calcium/calmodulin-dependent protein kinase type II subunit beta isoform X1 [K04515; EC 2.7.11.17]
* CAMK2G (128047602): calcium/calmodulin-dependent protein kinase type II subunit gamma isoform X1 [K04515; EC 2.7.11.17]
* CAMK2D (128049625): calcium/calmodulin-dependent protein kinase type II subunit delta isoform X1 [K04515; EC 2.7.11.17]
* MYLK4 (128056971): myosin light chain kinase family member 4 [K00907; EC 2.7.11.18]
* MYLK (128045701): myosin light chain kinase, smooth muscle [K00907; EC 2.7.11.18]
* MYLK2 (128058891): myosin light chain kinase 2, skeletal/cardiac muscle [K00907; EC 2.7.11.18]
* MYLK3 (128062797): myosin light chain kinase 3 isoform X1 [K00907; EC 2.7.11.18]
* HRH2 (128054615): histamine H2 receptor [K04150]
* GNAS (128058250): guanine nucleotide-binding protein G(s) subunit alpha isoforms XLas [K04632]
* 128058829: guanine nucleotide-binding protein G(s) subunit alpha [K04632]
* ADCY1 (128046764): adenylate cyclase type 1 [K08041; EC 4.6.1.1]
* ADCY2 (128066123): adenylate cyclase type 2 [K08042; EC 4.6.1.1]
* ADCY3 (128056879): adenylate cyclase type 3 [K08043; EC 4.6.1.1]
* ADCY4 (128053854): adenylate cyclase type 4 isoform X1 [K08044; EC 4.6.1.1]
* ADCY5 (128067499): adenylate cyclase type 5 [K08045; EC 4.6.1.1]
* ADCY6 (128047362): adenylate cyclase type 6 isoform X1 [K08046; EC 4.6.1.1]
* ADCY7 (128063240): adenylate cyclase type 7 [K08047; EC 4.6.1.1]
* ADCY8 (128059256): adenylate cyclase type 8 [K08048; EC 4.6.1.1]
* ADCY9 (128043555): adenylate cyclase type 9 [K08049; EC 4.6.1.1]
* SST (128056109): somatostatin [K05237]
* SSTR2 (128065401): somatostatin receptor type 2 [K04218]
* GNAI3 (128044413): guanine nucleotide-binding protein G(i) subunit alpha-3 [K04630]
* GNAI2 (128057155): guanine nucleotide-binding protein G(i) subunit alpha-2 [K04630]
* GNAI1 (128046449): guanine nucleotide-binding protein G(i) subunit alpha-1 [K04630]
* PRKACA (128050339): cAMP-dependent protein kinase catalytic subunit alpha [K04345; EC 2.7.11.11]
* PRKACB (128044465): cAMP-dependent protein kinase catalytic subunit beta [K04345; EC 2.7.11.11]
* ATP4A (128062999): potassium-transporting ATPase alpha chain 1 [K01542; EC 7.2.2.19]
* ATP4B (128057850): potassium-transporting ATPase subunit beta [K01543; EC 7.2.2.19]
* KCNE2 (128056650): potassium voltage-gated channel subfamily E member 2 [K04896]
* KCNQ1 (128068898): potassium voltage-gated channel subfamily KQT member 1 [K04926]
* KCNJ1 (128069163): ATP-sensitive inward rectifier potassium channel 1 [K04995]
* KCNJ2 (128064920): inward rectifier potassium channel 2 [K04996]
* KCNJ10 (128045300): ATP-sensitive inward rectifier potassium channel 10 [K05003]
* KCNJ15 (128053345): LOW QUALITY PROTEIN: ATP-sensitive inward rectifier potassium channel 15 [K05008]
* KCNJ16 (128065391): inward rectifier potassium channel 16 [K05009]
* CFTR (128046774): cystic fibrosis transmembrane conductance regulator [K05031; EC 5.6.1.6]
* KCNK2 (128061611): potassium channel subfamily K member 2 [K04913]
* KCNK10 (128054336): LOW QUALITY PROTEIN: potassium channel subfamily K member 10 [K04920]
* 128044333: sodium\/potassium-transporting ATPase subunit alpha-2 [K01539; EC 7.2.2.13]
* 128044334: sodium\/potassium-transporting ATPase subunit alpha-4 [K01539; EC 7.2.2.13]
* ATP1A3 (128063966): sodium/potassium-transporting ATPase subunit alpha-3 [K01539; EC 7.2.2.13]
* ATP1A1 (128044903): sodium/potassium-transporting ATPase subunit alpha-1 [K01539; EC 7.2.2.13]
* ATP1B4 (128069887): protein ATP1B4 isoform X1 [K01540]
* ATP1B2 (128065125): sodium/potassium-transporting ATPase subunit beta-2 [K01540]
* ATP1B3 (128047663): sodium/potassium-transporting ATPase subunit beta-3 [K01540]
* ATP1B1 (128061193): sodium/potassium-transporting ATPase subunit beta-1 [K01540]
* SLC9A1 (128063641): sodium/hydrogen exchanger 1 isoform X1 [K05742]
* SLC9A4 (128056592): sodium/hydrogen exchanger 4 [K13961]
* CA2 (128059231): carbonic anhydrase 2 [K18245; EC 4.2.1.1]
* SLC26A7 (128059257): anion exchange transporter [K13962]
* SLC4A2 (128047049): LOW QUALITY PROTEIN: anion exchange protein 2 [K13855]

Compounds on the reference map, across all species:
H2O; CO2; Calcium cation; H+; Diacylglycerol; Potassium cation; HCO3-; Histamine; 3',5'-Cyclic AMP; Cl-; D-myo-Inositol 1,4,5-trisphosphate; Sodium cation; Carbonic acid; Acetylcholine

Name of this pathway: Gastric acid secretion - Budorcas taxicolor (takin)
KEGG pathway btax04971
Class: Organismal Systems > Digestive system

Gastric acid is a key factor in normal upper gastrointestinal functions, including protein digestion and calcium and iron absorption, as well as providing some protection against bacterial infections. The principal stimulants of acid secretion at the level of the parietal cell are histamine (paracrine), gastrin (hormonal), and acetycholine (ACh; neurocrine). Stimulation of acid secretion typically involves an initial elevation of intracellular calcium and cAMP, followed by activation of protein kinase cascades, which trigger the translocation of the proton pump, H+,K+-ATPase, from cytoplasmic tubulovesicles to the apical plasma membrane and thereby H+ secretion into the stomach lumen.

Related pathways:
* Calcium signaling pathway; Tight junction; Protein digestion and absorption
